A KEGG organism pathway
Organism: Synechocystis sp. PCC 6803 (Prokaryotes > Bacteria > Cyanobacteriota > Synechocystis)
Genes are placed on KEGG's reference pathway by orthology. The organism may not use every step.

## Reactions
* di-trans,poly-cis-Undecaprenyl diphosphate => di-trans,poly-cis-Undecaprenyl phosphate. di-trans,poly-cis-Undecaprenyl diphosphate + H2O <=> di-trans,poly-cis-Undecaprenyl phosphate + Orthophosphate (R05627, EC 3.6.1.27). Catalysed by undecaprenyl-diphosphatase: sll0210.
* UDP-N-acetyl-D-glucosamine + di-trans,poly-cis-Undecaprenyl phosphate => N-Acetyl-alpha-D-glucosaminyl-diphospho-ditrans,octacis-undecaprenol. UDP-N-acetyl-D-glucosamine + di-trans,poly-cis-Undecaprenyl phosphate <=> N-Acetyl-alpha-D-glucosaminyl-diphospho-ditrans,octacis-undecaprenol + UMP (R12859, EC 2.7.8.33). Catalysed by UDP-GlcNAc:undecaprenyl-phosphate/decaprenyl-phosphate GlcNAc-1-phosphate transferase: lim (sll0648).
* N-Acetyl-alpha-D-glucosaminyl-diphospho-ditrans,octacis-undecaprenol + UDP-N-acetyl-D-mannosamine => N-Acetyl-beta-D-mannosaminyl-(1->4)-N-acetyl-alpha-D-glucosaminyl-diphospho-ditrans,octacis-undecaprenol. UDP-N-acetyl-D-mannosamine + N-Acetyl-alpha-D-glucosaminyl-diphospho-ditrans,octacis-undecaprenol <=> N-Acetyl-beta-D-mannosaminyl-(1->4)-N-acetyl-alpha-D-glucosaminyl-diphospho-ditrans,octacis-undecaprenol + UDP (R06129, EC 2.4.1.187). Catalysed by N-acetylglucosaminyldiphosphoundecaprenol N-acetyl-beta-D-mannosaminyltransferase: rffM (slr1118), rffM (slr1271).

## Other genes on the map
* lytR (sll1872): membrane bound protein; LytR [K01005; EC 2.7.8.-]
* psr (slr0883): regulation of penicillin binding protein 5 production [K01005; EC 2.7.8.-]

Name of this pathway: Teichoic acid biosynthesis - Synechocystis sp. PCC 6803
KEGG pathway syn00552
Class: Metabolism > Glycan biosynthesis and metabolism

Teichoic acids (TAs) are a class of cell surface glycopolymers found in the cell wall of Gram-positive bacteria. They are anionic polymers consisting of glycerol phosphate (GroP) or ribitol phosphate (RboP) repeat units linked by phosphodiester bonds. There are two types of teichoic acids: wall teichoic acid (WTA), which is attached to peptidoglycan by a disaccharide linkage unit, and lipoteichoic acid (LTA), which is attached to the plasma membrane by the Glc-DAG anchor. The repat units of both WTA and LTA may further be modified by glycosyl residues and/or D-alanine esters, generating structural variations.
